Organism: Chenopodium quinoa
Source: MapMan bin assignment (PLAZA 5.0)

Genes assigned to this bin (2):
- LOC110684193 (enoyl-[acyl-carrier-protein] reductase, mitochondrial-like)
- LOC110684675 (enoyl-[acyl-carrier-protein] reductase, mitochondrial-like)

MapMan bin: Lipid metabolism > fatty acid biosynthesis > mitochondrial fatty acid synthase (mtFAS) system > enoyl-ACP reductase (mtER)
Identifier: 5.1.5.7
Parent bin: Lipid metabolism > fatty acid biosynthesis > mitochondrial fatty acid synthase (mtFAS) system
